Reactions with no subsystem in unclassified Lachnospiraceae (metagenomic species pangenome msp_1121) (part 2 of 3)
Subsystem of Gut microbiome atlas model msp_1121, a genome-scale metabolic model of unclassified Lachnospiraceae (metagenomic species pangenome msp_1121). It holds 592 reactions.

reaction | equation | compartment | EC | gene rule | PMID
rxn09499: glycine-cleavage complex (lipoamide), mitochondrial | Glycine + H+ + Lipoamide <=> CO2 + S-aminomethyldihydrolipoamide | cytosol | 1.4.4.2 | - | -
rxn11676: acetyl-phosphate ammonia:thioredoxin disulfide | Phosphate + Glycine + 2 H+ + trdrd => H2O + NH3 + Acetylphosphate + trdox | cytosol | 1.21.4.2 | - | -
rxn11677: acetyl-phosphate methylamine:thioredoxin disulfide | H2O + Methanamine + Acetylphosphate + trdox <=> Phosphate + 2 H+ + Sarcosine + trdrd | cytosol | 1.21.4.3 | - | -
rxn05733: cysteine synthase (Thiosulfate) | H2S2O3 + O-Acetyl-L-serine + trdrd => Acetate + Sulfite + L-Cysteine + trdox | cytosol | 4.2.99.8, 2.5.1.47, 2.5.1.49 | - | -
rxn01816: O-Succinyl-L-homoserine succinate-lyase (adding cysteine) | Succinate + Cystathionine <=> L-Cysteine + O-Succinyl-L-homoserine | cytosol | 2.5.1.48, 4.2.99.9 | - | -
rxn06595: peptide-L-methionine:thioredoxin-disulfide S-oxidoreductase | H2O + trdox + Peptide-L-methionine <=> trdrd + Peptide-L-methionine (S)-S-oxide | cytosol | 1.8.4.11 | - | -
rxn06641: 2'-Deoxyribonucleoside diphosphate:oxidized-thioredoxin | trdrd + Ribonucleoside diphosphate => H2O + 2'-Deoxyribonucleoside diphosphate + trdox | cytosol | 1.17.4.1 | - | -
rxn07437: L-methionine:thioredoxin-disulfide S-oxidoreductase | H2O + L-Methionine + trdox <=> trdrd + L-Methionine (S)-S-oxide | cytosol | 1.8.4.11, 1.8.4.13 | - | -
rxn06648: 2'-Deoxyribonucleoside triphosphate:oxydized-thioredoxin | Ribonucleoside triphosphate + trdrd => H2O + 2'-Deoxyribonucleoside triphosphate + trdox | cytosol | 1.17.4.2 | - | -
rxn07439: L-methionine:thioredoxin-disulfide S-oxidoreductase [L-methionine | H2O + L-Methionine + trdox <=> trdrd + L-Methionine (R)-S-oxide | cytosol | 1.8.4.14 | - | -
rxn03095: Taurodeoxycholate amidohydrolase | H2O + Taurodeoxycholate <=> Taurine + Deoxycholate | cytosol | 3.5.1.24 | - | -
rxn00547: ATP:D-fructose 6-phosphotransferase | ATP + D-Fructose => ADP + D-fructose-6-phosphate | cytosol | 2.7.1.1, 2.7.1.4 | - | -
rxn00551: Pyrophosphate:D-fructose-6-phosphate 1-phosphotransferase | PPi + D-fructose-6-phosphate => Phosphate + H+ + D-fructose-1,6-bisphosphate | cytosol | 2.7.1.90 | - | -
rxn00558: D-Glucose-6-phosphate ketol-isomerase | D-glucose-6-phosphate <=> D-fructose-6-phosphate | cytosol | 5.3.1.9 | - | -
rxn00559: D-Mannose-6-phosphate ketol-isomerase | D-mannose-6-phosphate <=> D-fructose-6-phosphate | cytosol | 5.3.1.8 | - | -
rxn00585: trans-1,2-dihydrobenzene-1,2-diol:NADP+ oxidoreductase | NADP + trans-1,2-Dihydrobenzene-1,2-diol => NADPH + H+ + Catechol | cytosol | 1.3.1.20 | - | -
rxn00608: 6-Phospho-beta-D-glucosyl-(1,4)-D-gluxose glucohydrolase | H2O + cellobiose 6-phoshate => D-Glucose + D-glucose-6-phosphate | cytosol | 3.2.1.86 | - | -
rxn08129: Amylomaltase (maltohexaose) | Maltose + Maltohexaose <=> D-Glucose + Maltoheptaose | cytosol | 2.4.1.25 | - | -
rxn09502: Glucokinase | ATP + D-Glucose => ADP + beta-D-Glucose 6-phosphate | cytosol | 2.7.1.2 | - | -
rxn09978: beta-glucosidase (methyl-alpha-D-glucoside) | H2O + alpha-Methyl-D-glucoside <=> D-Glucose + Methanol | cytosol | 3.2.1.21 | - | -
rxn09979: beta-glucosidase | H2O + beta-Methylglucoside <=> D-Glucose + Methanol | cytosol | 3.2.1.21 | - | -
rxn06196: Protein-L-glutamate-O4-methyl-ester acylhydrolase | H2O + Protein glutamate methyl ester <=> H+ + Methanol + Protein glutamate | cytosol | 3.1.1.61 | - | -
rxn06195: S-Adenosyl-L-methionine:protein-L-glutamate O-methyltransferase | S-Adenosyl-L-methionine + Protein glutamate => S-Adenosyl-homocysteine + Protein glutamate methyl ester | cytosol | 2.1.1.80 | - | -
rxn00622: Glycerophosphodiester glycerophosphohydrolase | H2O + Glycerophosphodiester => Alcohol + Glycerol-3-phosphate | cytosol | 3.1.4.46 | - | -
rxn12013: thiol-containing-reductant:hydroperoxide oxidoreductase | H2O + Alcohol + R-S-S-R => 2 RSH + ROOH | cytosol | 1.11.1.15 | - | -
rxn07199: thiol-containing-reductant:hydroperoxide oxidoreductase | 2 RSH + ROOH <=> H2O + ROH + R-S-S-R | cytosol | 1.11.1.15 | - | -
rxn08546: glycerol-3-phosphate acyltransferase (C12:0) | Glycerol-3-phosphate + Dodecanoyl-ACP => ACP + 1-dodecanoyl-sn-glycerol 3-phosphate | cytosol | 2.3.1.15 | - | -
rxn05457: tetradecanoyl-ACP:[acyl-carrier-protein] transferase | CoA + Myristoyl-ACP <=> Myristoyl-CoA + ACP | cytosol | 2.3.1.1 | - | -
rxn10203: myristoyl-glycerol-3-phosphate O-acyltransferase | Glycerol-3-phosphate + Myristoyl-CoA => CoA + 1-tetradecanoyl-sn-glycerol 3-phosphate | cytosol | 2.3.1.15 | - | -
rxn08084: 1-tetradecanoyl-sn-glycerol 3-phosphate O-acyltransferase (n-C14:0) | Myristoyl-ACP + 1-tetradecanoyl-sn-glycerol 3-phosphate => ACP + 1,2-ditetradecanoyl-sn-glycerol 3-phosphate | cytosol | 2.3.1.51 | - | -
rxn08085: 1-tetradec-7-enoyl-sn-glycerol 3-phosphate O-acyltransferase (n-C14:1) | Tetradecenoyl-ACP + 1-tetradec-7-enoyl-sn-glycerol 3-phosphate <=> ACP + 1,2-ditetradec-7-enoyl-sn-glycerol 3-phosphate | cytosol | 2.3.1.51 | - | -
rxn08089: 1-octadec-7-enoyl-sn-glycerol 3-phosphate O-acyltransferase (n-C18:1) | Octadecenoyl-ACP + 1-octadec-11-enoyl-sn-glycerol 3-phosphate <=> ACP + 1,2-dioctadec-11-enoyl-sn-glycerol 3-phosphate | cytosol | 2.3.1.51 | - | -
rxn08548: glycerol-3-phosphate acyltransferase (C14:1) | Glycerol-3-phosphate + Tetradecenoyl-ACP <=> ACP + 1-tetradec-7-enoyl-sn-glycerol 3-phosphate | cytosol | 2.3.1.15 | - | -
rxn08552: glycerol-3-phosphate acyltransferase (C18:1) | Glycerol-3-phosphate + Octadecenoyl-ACP <=> ACP + 1-octadec-11-enoyl-sn-glycerol 3-phosphate | cytosol | 2.3.1.15 | - | -
rxn13666: b-ketoacyl synthetase (Iso-C13:0) | 6 NADPH + 9 H+ + 3 Malonyl-acyl-carrierprotein- + Iso-C7:0 ACP <=> 3 H2O + 6 NADP + 3 CO2 + 3 ACP + Iso-C13:0 ACP | cytosol | 2.3.1.41 | - | -
rxn13667: b-ketoacyl synthetase (Iso-C14:0) | 8 NADPH + 12 H+ + 4 Malonyl-acyl-carrierprotein- + Iso-C6:0 ACP <=> 4 H2O + 8 NADP + 4 CO2 + 4 ACP + Iso-C14:0 ACP | cytosol | 2.3.1.41 | - | -
rxn13668: b-ketoacyl synthetase (Iso-C15:0) | 8 NADPH + 12 H+ + 4 Malonyl-acyl-carrierprotein- + Iso-C7:0 ACP <=> 4 H2O + 8 NADP + 4 CO2 + 4 ACP + iso-C15:0 ACP | cytosol | 2.3.1.41 | - | -
rxn13669: b-ketoacyl synthetase (C15:0) | 10 NADPH + 15 H+ + 5 Malonyl-acyl-carrierprotein- + Fatty Acid (n-C5:0 ACP) <=> 5 H2O + 10 NADP + 5 CO2 + 5 ACP + pentadecanoyl-ACP (n-C15:0ACP) | cytosol | 2.3.1.41 | - | -
rxn13671: b-ketoacyl synthetase (Iso-C16:0) | 10 NADPH + 15 H+ + 5 Malonyl-acyl-carrierprotein- + Iso-C6:0 ACP <=> 5 H2O + 10 NADP + 5 CO2 + 5 ACP + Iso-C16:0 ACP | cytosol | 2.3.1.41 | - | -
rxn13672: b-ketoacyl synthetase (Iso-C17:0) | 10 NADPH + 15 H+ + 5 Malonyl-acyl-carrierprotein- + Iso-C7:0 ACP <=> 5 H2O + 10 NADP + 5 CO2 + 5 ACP + Iso-C17:0 ACP | cytosol | 2.3.1.41 | - | -
rxn13673: b-ketoacyl synthetase (C17:0) | 12 NADPH + 18 H+ + 6 Malonyl-acyl-carrierprotein- + Fatty Acid (n-C5:0 ACP) <=> 6 H2O + 12 NADP + 6 CO2 + 6 ACP + heptadecanoyl-ACP (n-C17:0ACP) | cytosol | 2.3.1.41 | - | -
rxn08802: Lysophospholipase L1 (2-acylglycerophosphotidate, n-C18:1) (periplasm) | H2O + 1-octadec-11-enoyl-sn-glycerol 3-phosphate => H+ + Glycerol-3-phosphate + octadecenoate | cytosol | 3.1.1.5 | - | -
rxn08547: glycerol-3-phosphate acyltransferase (C14:0) | Glycerol-3-phosphate + Myristoyl-ACP => ACP + 1-tetradecanoyl-sn-glycerol 3-phosphate | cytosol | 2.3.1.15 | - | -
rxn08797: Lysophospholipase L1 (2-acylglycerophosphotidate, n-C14:0) (periplasm) | H2O + 1-tetradecanoyl-sn-glycerol 3-phosphate => H+ + Glycerol-3-phosphate + Myristic acid | cytosol | 3.1.1.5 | - | -
rxn08549: glycerol-3-phosphate acyltransferase (C16:0) | Glycerol-3-phosphate + Palmitoyl-ACP => ACP + 1-hexadecanoyl-sn-glycerol 3-phosphate | cytosol | 2.3.1.15 | - | -
rxn08086: 1-hexadecanoyl-sn-glycerol 3-phosphate O-acyltransferase (n-C16:0) | Palmitoyl-ACP + 1-hexadecanoyl-sn-glycerol 3-phosphate => ACP + 1,2-dihexadecanoyl-sn-glycerol 3-phosphate | cytosol | 2.3.1.51 | - | -
rxn09065: Phosphatidate phosphatase (n-C16:0) | H2O + 1,2-dihexadecanoyl-sn-glycerol 3-phosphate => Phosphate + H+ + 1,2-Diacyl-sn-glycerol dihexadecanoyl | cytosol | 3.1.3.4 | - | -
rxn08297: diacylglycerol kinase (n-C16:0) | ATP + 1,2-Diacyl-sn-glycerol dihexadecanoyl => ADP + 1,2-dihexadecanoyl-sn-glycerol 3-phosphate | cytosol | 2.7.1.107 | - | -
rxn08799: Lysophospholipase L1 (2-acylglycerophosphotidate, n-C16:0) (periplasm) | H2O + 1-hexadecanoyl-sn-glycerol 3-phosphate => H+ + Glycerol-3-phosphate + Palmitate | cytosol | 3.1.1.5 | - | -
rxn08550: glycerol-3-phosphate acyltransferase (C16:1) | Glycerol-3-phosphate + Hexadecenoyl-ACP => ACP + 1-hexadec-9-enoyl-sn-glycerol 3-phosphate | cytosol | 2.3.1.15 | - | -
rxn08087: 1-hexadec-7-enoyl-sn-glycerol 3-phosphate O-acyltransferase (n-C16:1) | Hexadecenoyl-ACP + 1-hexadec-9-enoyl-sn-glycerol 3-phosphate => ACP + 1,2-dihexadec-9-enoyl-sn-glycerol 3-phosphate | cytosol | 2.3.1.51 | - | -
rxn09066: Phosphatidate phosphatase (n-C16:1) | H2O + 1,2-dihexadec-9-enoyl-sn-glycerol 3-phosphate => Phosphate + H+ + 1,2-Diacyl-sn-glycerol dihexadec-9-enoyl | cytosol | 3.1.3.4 | - | -
rxn08298: diacylglycerol kinase (n-C16:1) | ATP + 1,2-Diacyl-sn-glycerol dihexadec-9-enoyl => ADP + 1,2-dihexadec-9-enoyl-sn-glycerol 3-phosphate | cytosol | 2.7.1.107 | - | -
rxn08800: Lysophospholipase L1 (2-acylglycerophosphotidate, n-C16:1) (periplasm) | H2O + 1-hexadec-9-enoyl-sn-glycerol 3-phosphate => H+ + Glycerol-3-phosphate + hexadecenoate | cytosol | 3.1.1.5 | - | -
rxn08551: glycerol-3-phosphate acyltransferase (C18:0) | Glycerol-3-phosphate + Octadecanoyl-ACP => ACP + 1-octadecanoyl-sn-glycerol 3-phosphate | cytosol | 2.3.1.15 | - | -
rxn08088: 1-octadecanoyl-sn-glycerol 3-phosphate O-acyltransferase (n-C18:0) | Octadecanoyl-ACP + 1-octadecanoyl-sn-glycerol 3-phosphate => ACP + 1,2-dioctadecanoyl-sn-glycerol 3-phosphate | cytosol | 2.3.1.51 | - | -
rxn08801: Lysophospholipase L1 (2-acylglycerophosphotidate, n-C18:0) (periplasm) | H2O + 1-octadecanoyl-sn-glycerol 3-phosphate => H+ + Glycerol-3-phosphate + ocdca | cytosol | 3.1.1.5 | - | -
rxn10202: palmitoyl-glycerol-3-phosphate O-acyltransferase | Glycerol-3-phosphate + Palmitoyl-CoA => CoA + 1-hexadecanoyl-sn-glycerol 3-phosphate | cytosol | 2.3.1.15 | - | -
rxn10211: palmitoyl-1-acylglycerol-3-phosphate O-acyltransferase | Palmitoyl-CoA + 1-hexadecanoyl-sn-glycerol 3-phosphate => CoA + 1,2-dihexadecanoyl-sn-glycerol 3-phosphate | cytosol | 2.3.1.51 | - | -
rxn10212: myristoyl-1-acylglycerol-3-phosphate O-acyltransferase | Myristoyl-CoA + 1-tetradecanoyl-sn-glycerol 3-phosphate => CoA + 1,2-ditetradecanoyl-sn-glycerol 3-phosphate | cytosol | 2.3.1.51 | - | -
rxn09063: Phosphatidate phosphatase (n-C14:0) | H2O + 1,2-ditetradecanoyl-sn-glycerol 3-phosphate => Phosphate + H+ + 1,2-Diacyl-sn-glycerol ditetradecanoyl | cytosol | 3.1.3.4 | - | -
rxn08295: diacylglycerol kinase (n-C14:0) | ATP + 1,2-Diacyl-sn-glycerol ditetradecanoyl => ADP + 1,2-ditetradecanoyl-sn-glycerol 3-phosphate | cytosol | 2.7.1.107 | - | -
rxn08798: Lysophospholipase L1 (2-acylglycerophosphotidate, n-C14:1) (periplasm) | H2O + 1-tetradec-7-enoyl-sn-glycerol 3-phosphate => H+ + Glycerol-3-phosphate + tetradecenoate | cytosol | 3.1.1.5 | - | -
rxn08451: fatty-acid-CoA ligase (tetradecenoate transport via vectoral Co-A coupling) | ATP + CoA + H+ + tetradecenoate => PPi + AMP + Tetradecenoyl-CoA | cytosol | 6.2.1.3 | - | -
rxn09068: Phosphatidate phosphatase (n-C18:1) | H2O + 1,2-dioctadec-11-enoyl-sn-glycerol 3-phosphate => Phosphate + H+ + 1,2-Diacyl-sn-glycerol dioctadec-11-enoyl | cytosol | 3.1.3.4 | - | -
rxn08300: diacylglycerol kinase (n-C18:1) | ATP + 1,2-Diacyl-sn-glycerol dioctadec-11-enoyl => ADP + 1,2-dioctadec-11-enoyl-sn-glycerol 3-phosphate | cytosol | 2.7.1.107 | - | -
rxn09064: Phosphatidate phosphatase (n-C14:1) | H2O + 1,2-ditetradec-7-enoyl-sn-glycerol 3-phosphate => Phosphate + H+ + 1,2-Diacyl-sn-glycerol ditetradec-7-enoyl | cytosol | 3.1.3.4 | - | -
rxn08296: diacylglycerol kinase (n-C14:1) | ATP + 1,2-Diacyl-sn-glycerol ditetradec-7-enoyl => ADP + 1,2-ditetradec-7-enoyl-sn-glycerol 3-phosphate | cytosol | 2.7.1.107 | - | -
rxn08083: 1-tetradecanoyl-sn-glycerol 3-phosphate O-acyltransferase (n-C12:0) | Dodecanoyl-ACP + 1-dodecanoyl-sn-glycerol 3-phosphate => ACP + 1,2-didodecanoyl-sn-glycerol 3-phosphate | cytosol | 2.3.1.51 | - | -
rxn09062: Phosphatidate phosphatase (n-C12:0) | H2O + 1,2-didodecanoyl-sn-glycerol 3-phosphate => Phosphate + H+ + 1,2-Diacyl-sn-glycerol didodecanoyl | cytosol | 3.1.3.4 | - | -
rxn08294: diacylglycerol kinase (n-C12:0) | ATP + 1,2-Diacyl-sn-glycerol didodecanoyl => ADP + 1,2-didodecanoyl-sn-glycerol 3-phosphate | cytosol | 2.7.1.107 | - | -
rxn08796: Lysophospholipase L1 (2-acylglycerophosphotidate, n-C12:0) (periplasm) | H2O + 1-dodecanoyl-sn-glycerol 3-phosphate => H+ + Glycerol-3-phosphate + ddca | cytosol | 3.1.1.5 | - | -
rxn08449: fatty-acid-CoA ligase (dodecanoate transport via vectoral Co-A coupling) | ATP + CoA + H+ + ddca => PPi + AMP + Lauroyl-CoA | cytosol | 6.2.1.3 | - | -
rxn00743: Glycerone phosphate phosphohydrolase (alkaline optimum) | H2O + Glycerone-phosphate => Phosphate + H+ + Glycerone | cytosol | 3.1.3.1 | - | -
rxn00796: Dethiobiotin:sulfur sulfurtransferase | 2 S + Dethiobiotin => BIOT + H2S | cytosol | 2.8.1.6 | - | -
rxn06726: Biotin:apo-[acetyl-CoA:carbondioxide ligase (ADP-forming)] ligase | ATP + H+ + BIOT + Apo-[acetyl-CoA carboxylase] => PPi + AMP + Holo-[acetyl-CoA carboxylase] | cytosol | 6.3.4.15 | - | -
rxn00809: D-Galactose:NAD+ 1-oxidoreductase | NADH + Dulcose => NAD + 3 H+ + Galactose | cytosol | 1.1.1.21 | - | -
rxn00815: D-Galactose:oxygen 6-oxidoreductase | O2 + Galactose => H2O2 + D-galacto-Hexodialdose | cytosol | 1.1.3.9 | - | -
rxn08582: aldose-1-epimerase | beta D-Galactose <=> Galactose | cytosol | 5.1.3.3 | - | -
rxn00811: D-Galactose:NADP+ 1-oxidoreductase | NADPH + Dulcose => NADP + 3 H+ + Galactose | cytosol | 1.1.1.21 | - | -
rxn00889: sn-Glycero-3-phospho-1-inositol glycerophosphohydrolase | H2O + sn-glycero-3-Phospho-1-inositol => Glycerol-3-phosphate + L-Inositol | cytosol | 3.1.4.44, 3.1.4.46 | - | -
rxn00901: L-valine:NADP+ oxidoreductase (deaminating) | NADPH + NH3 + H+ + 3-Methyl-2-oxobutanoate => H2O + NADP + L-Valine | cytosol | 1.4.1.8 | - | -
rxn00925: Phenol sulfate sulfohydrolase | H2O + Arylsulfate => Sulfate + H+ + Phenol | cytosol | 3.1.6.1 | - | -
rxn09240: Sulfate adenyltransferase | H2O + ATP + GTP + Sulfate => Phosphate + PPi + GDP + APS | cytosol | 2.7.7.4 | - | -
rxn00955: S-(5-deoxy-D-ribos-5-yl)-L-homocysteine homocysteine-lyase | H2O + S-Ribosylhomocysteine => D-Ribose + Homocysteine | cytosol | 4.4.1.21 | - | -
rxn01683: N-D-ribosylpurine ribohydrolase | H2O + Nebularine <=> D-Ribose + Purine | cytosol | 3.2.2.1 | - | -
rxn01684: Purine nucleoside:orthophosphate ribosyltransferase | Phosphate + H+ + Nebularine <=> Purine + Ribose 1-phosphate | cytosol | 2.4.2.1 | - | -
rxn01650: Pyrimidine-nucleoside:orthophosphate alpha-D-ribosyltransferase | Phosphate + N-D-Ribosylpyrimidine <=> Pyrimidine + Ribose 1-phosphate | cytosol | 2.4.2.2 | - | -
rxn00973: citrate hydro-lyase | Citrate <=> Isocitrate | cytosol | 4.2.1.3 | - | -
rxn01052: Cellobiose 2-epimerase | CELB <=> D-Glucosyl-D-mannose | cytosol | 5.1.3.11 | - | -
rxn01228: Lactose 6-phosphate galactohydrolase | H2O + Lactose-6-phosphate => Phosphate + H+ + LACT | cytosol | 3.2.1.23 | - | -
rxn00816: Lactose galactohydrolase | H2O + LACT => D-Glucose + Galactose | cytosol | 3.2.1.108, 3.2.1.23 | - | -
rxn01259: Isomaltose 6-alpha-D-glucanohydrolase | H2O + Brachiose => 2 D-Glucose | cytosol | 3.2.1.10 | - | -
rxn01321: N-Acyl-O-acetylneuraminate O-acetylesterase | H2O + N-Acetyl-O-acetylneuraminate => Acetate + H+ + Neu5Ac | cytosol | 3.1.1.53 | - | -
rxn01323: 5,6,7,8-Tetrahydrobiopterin:NADP+ oxidoreductase | 2 NADP + Tetrahydrobiopterin => 2 NADPH + 2 H+ + Biopterin | cytosol | 1.5.1.33 | - | -
rxn01441: N-Sulfo-D-glucosamine sulfohydrolase | H2O + N-Sulfo-D-glucosamine => Sulfate + GLUM | cytosol | 3.10.1.1 | - | -
rxn01480: 3-Hydroxy-2-methylpropanoate:NAD+ oxidoreductase | NADH + H+ + 3-Oxo-2-methylpropanoate => NAD + 3-Hydroxyisobutyrate | cytosol | 1.1.1.31, 1.1.1.35 | - | -
rxn01562: Pyrimidine-5'-nucleotide phosphoribo(deoxyribo)hydrolase | H2O + Pyrimidine 5'-nucleotide => 3 H+ + ribose-5-phosphate + Pyrimidine | cytosol | 3.2.2.10 | - | -
rxn01563: N-D-Ribosylpyrimidine ribohydrolase | H2O + N-D-Ribosylpyrimidine => H+ + D-Ribose + Pyrimidine | cytosol | 3.2.2.8 | - | -
rxn01666: NTP phosphohydrolase | H2O + NTP => Phosphate + H+ + NDP | cytosol | 3.6.1.15 | - | -
rxn01741: Shikimate:NADP+ 5-oxidoreductase | NADPH + H+ + 5-Dehydroshikimate => NADP + Shikimate | cytosol | 1.1.1.25 | - | -
rxn01819: NG,NG-Dimethyl-L-arginine dimethylamidohydrolase | H2O + NG,NG-Dimethyl-L-arginine => Citrulline + (CH3)2NH | cytosol | 3.5.3.18 | - | -
rxn01829: L-Arabinono-1,5-lactone lactonohydrolase | H2O + L-Arabinono-1,5-lactone => H+ + L-Arabinonate | cytosol | 3.1.1.17 | - | -
rxn01835: Lactaldehyde:NAD+ 1-oxidoreductase | NADH + H+ + 2-Oxopropanal => NAD + Lactaldehyde | cytosol | 1.1.1.21 | - | -
rxn01879: Propane-1,2-diol:NAD+ 1-oxidoreductase | NADPH + H+ + Lactaldehyde => NADP + 1,2-Propanediol | cytosol | 1.1.1.21 | - | -
rxn01982: 2-Acyl-sn-glycero-3-phosphocholine acylhydrolase | H2O + 3-Lysolecithin => Carboxylic acid + H+ + Glycerophosphocholine | cytosol | 3.1.1.5 | - | -
rxn02046: D-O-Phosphoserine phosphohydrolase | H2O + D-O-Phosphoserine => Phosphate + H+ + D-Serine | cytosol | 3.1.3.3 | - | -
rxn02106: 2-Propyn-1-al:NAD+ oxidoreductase | H2O + NAD + 2-Propyn-1-al => NADH + 2 H+ + Propynoate | cytosol | 1.2.1.3 | - | -
rxn02138: dTDPglucose 4-epimerase | dTDPglucose <=> dTDP-galactose | cytosol | 5.1.3.2 | - | -
rxn02187: 2-Acetolactate methylmutase | 2-Oxo-3-hydroxyisovalerate => ALCTT | cytosol | 5.4.99.3, 1.1.1.86 | - | -
rxn02113: 2-Acetolactate carboxy-lyase | H+ + ALCTT <=> CO2 + ACTN | cytosol | 4.1.1.5 | - | -
rxn02203: (2R,3S)-2,3-dimethylmalate hydro-lyase (dimethylmaleate-forming) | (2R,3S)-2,3-Dimethylmalate <=> H2O + Dimethylmaleic acid | cytosol | 4.2.1.85 | - | -
rxn02270: (S)-2-methylbutanoyl-CoA:acceptor 2,3-oxidoreductase | FADH2 + Tiglyl-CoA => FAD + 2-Methylbutyryl-CoA | cytosol | 1.3.99.3, 1.3.99.12, 1.3.99.2 | - | -
rxn02293: 2,5-Dihydroxypyridine:oxygen 5,6-oxidoreductase | H2O + O2 + 2,5-Dihydroxypyridine => Formate + 2 H+ + Maleamate | cytosol | 1.13.11.9 | - | -
rxn06947: Formyl-L-methionyl peptide amidohydrolase | H2O + Formyl-L-methionyl peptide <=> Formate + H+ + Methionyl peptide | cytosol | 3.5.1.88 | - | -
rxn02570: Hydrogen selenide:NADP+ oxidoreductase | 4 NADPH + 2 H+ + Selenite => 3 H2O + 4 NADP + Selenide | cytosol | 1.8.1.2 | - | -
rxn02581: Galactosylglycerol galactohydrolase | H2O + Galactosylglycerol => Glycerol + Galactose | cytosol | 3.2.1.23 | - | -
rxn02632: (S,S)-Butane-2,3-diol:NAD+ oxidoreductase | NAD + (S,S)-2,3-Butanediol <=> NADH + H+ + (S)-Acetoin | cytosol | 1.1.1.76 | - | -
rxn02822: Digalactosylceramide galactohydrolase | H2O + Digalactosylceramide => Galactose + Cerebroside | cytosol | 3.2.1.22 | - | -
rxn02875: N-Acetylmuramoyl-Ala amidohydrolase | H2O + N-Acetylmuramoyl-Ala <=> L-Alanine + N-Acetyl-D-muramoate | cytosol | 3.5.1.28 | - | -
rxn14346: N-Acetylmuramoyl-Ala amidohydrolase | H2O + N-Acetylmuramoyl-Ala <=> L-Alanine + N-Acetylmuramate | cytosol | 3.5.1.28 | - | -
rxn02922: Trihexosylceramide N-acetylhexosaminohydrolase | H2O + Globoside => N-Acetyl-D-chondrosamine + Trihexosylceramide | cytosol | 3.2.1.52 | - | -
rxn02936: 3-Phospho-D-erythronate hydro-lyase | 3-Phospho-D-erythronate <=> H2O + Phosphoenol-4-deoxy-3-tetrulosonate | cytosol | 4.2.1.11 | - | -
rxn02990: (S)-4-Amino-5-oxopentanoate:NADP+ 5-oxidoreductase | NADP + Phosphate + L-Glutamate1-semialdehyde <=> NADPH + L-Glutamyl 1-phosphate | cytosol | 1.2.1.41 | - | -
rxn03008: Androstan-3alpha,17beta-diol:NAD+ oxidoreductase | NADH + H+ + Androstanolone => NAD + Androstan-3alpha,17beta-diol | cytosol | 1.1.1.53 | - | -
rxn03036: Glycoprotein-N-acetyl-D-glucosaminyl-phospho-D-mannose | H2O + Glycoprotein N-acetyl-D-glucosaminyl-phospho-D-mannose => N-Acetyl-D-glucosamine + Glycoprotein phospho-D-mannose | cytosol | 3.1.4.45 | - | -
rxn03102: 1-(1-Alkenyl)-sn-glycero-3-phosphocholine acylhydrolase | H2O + 1-Alkenylglycerophosphocholine => H+ + Glycerophosphocholine + Alkenate | cytosol | 3.1.1.5 | - | -
rxn03264: ATP:L-methione S-adenosyltransferase | H2O + ATP + Selenomethionine <=> Phosphate + PPi + Se-Adenosylselenomethionine | cytosol | 2.5.1.6 | - | -
rxn03269: dTDP-6-deoxy-L-mannose:NADP+ 4-oxidoreductase | NADPH + H+ + GDP-4-oxo-L-rhamnose => NADP + GDP-L-rhamnose | cytosol | 1.1.1.133 | - | -
rxn03282 | NAD + 5beta-Cholestane-3alpha,7alpha,26-triol <=> NADH + H+ + 3alpha,7alpha-Dihydroxy-5beta-cholestan-26-al | cytosol | 1.1.1.1 | - | -
rxn03106: 3alpha,7alpha-Dihydroxy-5beta-cholestan-26-al:NAD+ oxidoreductase | H2O + NAD + 3alpha,7alpha-Dihydroxy-5beta-cholestan-26-al => NADH + 2 H+ + 3alpha,7alpha-Dihydroxy-5beta-cholestanate | cytosol | 1.2.1.3 | - | -
rxn03288: Propanoyl-CoA:acetyl-CoA C-acyltransferase | CoA + 3alpha,7alpha-Dihydroxy-5beta-24-oxocholestanoyl-CoA => Propionyl-CoA + Chenodeoxyglycocholoyl-CoA | cytosol | 2.3.1.16 | - | -
rxn03372: ATP:adenylylsulfate 3'-phosphotransferase | ATP + Adenylylselenate <=> ADP + H+ + 3'-Phosphoadenylylselenate | cytosol | 2.7.1.25 | - | -
rxn03387: Bilirubin beta-diglucuronide glucuronosohydrolase | 2 H2O + 4 H+ + Bilirubin-bisglucuronoside => 2 Glucuronate + D-Urobilinogen | cytosol | 3.2.1.31 | - | -
rxn11641: Bilirubin beta-diglucuronide glucuronosohydrolase | 2 H2O + 6 H+ + Bilirubin-bisglucuronoside + Donor <=> 2 Glucuronate + D-Urobilinogen + Oxidized donor | cytosol | 1.-.-.-, 3.2.1.31 | - | -
rxn03409: Undecaprenyl-diphospho-N-acetylmuramoyl-(N-acetylglucosamine)- | ATP + NH3 + Undecaprenyl-diphospho-N-acetylmuramoyl--N-acetylglucosamine-L-ala-D-glu-meso-2-6-diaminopimeloyl-D-ala-D-ala => ADP + Phosphate + H+ + Undecaprenyl-diphospho-N-acetylmuramoyl-(N-acetylglucosamine)-L-alanyl-D-glutaminyl-meso-2,6-diaminopimeloyl-D-alanyl-D-alanine | cytosol | 6.3.1.2 | - | -
rxn03462: Gal-beta1->3GalNAc-beta1->4Gal-beta1->4Glc-beta1->1'Cer | H2O + GA1 => Galactose + GA2 | cytosol | 3.2.1.23 | - | -
rxn02495: beta-D-Galactosyl-1,4-beta-D-glucosylceramide | H2O + GA2 => N-Acetyl-D-chondrosamine + LacCer | cytosol | 3.2.1.52 | - | -
rxn03465: Acylneuraminyl hydrolase | H2O + GQ1 => Neu5Ac + GT1b | cytosol | 3.2.1.18 | - | -
rxn03467 | H2O + GT1b => Neu5Ac + GD1b | cytosol | 3.2.1.18 | - | -
rxn03548 | trans-3-Chloro-2-propene-1-ol => 2 H+ + 3-Chloroallyl aldehyde | cytosol | 1.1.1.1 | - | -
rxn03553: ADPglucose:sn-glycerol-3-phosphate 2-beta-D-glucosyltransferase | H2O + 3-Chloroallyl aldehyde => 3 H+ + cis-3-Chloroacrylic acid | cytosol | 1.2.1.3 | - | -
rxn03549 | cis-3-Chloro-2-propene-1-ol => 2 H+ + 3-Chloroallyl aldehyde | cytosol | 1.1.1.1 | - | -
rxn03608: 2-Hydroxy-5-methyl-cis,cis-muconic semialdehyde formylhydrolase | H2O + 2-Hydroxy-5-methyl-cis,cis-muconic semialdehyde => Formate + H+ + 2-Oxohex-trans-4-enoate | cytosol | 3.7.1.9 | - | -
rxn03891: trans-hexaprenyltranstransferase | Isopentenyldiphosphate + all-trans-Hexaprenyl diphosphate => PPi + all-trans-Heptaprenyl diphosphate | cytosol | 2.5.1.30 | - | -
rxn12008 | Isopentenyldiphosphate + all-trans-Heptaprenyl diphosphate => PPi + Farnesylfarnesylgeraniol | cytosol | 2.5.1.- | - | -
rxn05028: (E)-octaprenyl-diphosphate:isopentenyl-diphosphate | Isopentenyldiphosphate + Farnesylfarnesylgeraniol => PPi + Solanesyl diphosphate | cytosol | 2.5.1.11 | - | -
rxn14012: (E)-nonaprenyl-diphosphate:isopentenyl-diphosphatenonaprenyltranstransferase | Isopentenyldiphosphate + Solanesyl diphosphate => PPi + all trans Decaprenyl diphosphate | cytosol | 2.5.1.- | - | -
rxn05030: di-trans,poly-cis-decaprenyl-diphosphate:isopentenyl-diphosphate | Isopentenyldiphosphate + all trans Decaprenyl diphosphate => PPi + Bactoprenyl diphosphate | cytosol | 2.5.1.31 | - | -
rxn08958: murein polymerizing transglycosylase 2 (three linked units) | Undecaprenyl-diphospho-N-acetylmuramoyl--N-acetylglucosamine-L-ala-D-glu-meso-2-6-diaminopimeloyl-D-ala-D-ala + two linked disacharide pentapeptide murein units (uncrosslinked, middle of chain) <=> Bactoprenyl diphosphate + three linked disacharide pentapeptide murein units (uncrosslinked, middle of chain) | cytosol | - | - | -
rxn08889: murein crosslinking transpeptidase 1A:(A2pm->D-ala) (periplasm) | three linked disacharide pentapeptide murein units (uncrosslinked, middle of chain) <=> 2 D-Alanine + three disacharide linked murein units (pentapeptide crosslinked tetrapeptide (A2pm->D-ala) tetrapeptide corsslinked tetrapeptide (A2pm->D-ala)) (middle of chain) | cytosol | - | - | -
rxn08890: murein D,D-carboxypeptidase (murein5px4p) (periplasm) | H2O + two disacharide linked murein units, pentapeptide crosslinked tetrapeptide (A2pm->D-ala) (middle of chain) <=> D-Alanine + two disacharide linked murein units, tetrapeptide corsslinked tetrapeptide (A2pm->D-ala) (middle of chain) | cytosol | 3.4.16.4 | - | -
rxn08891: murein D,D-carboxypeptidase (murein5px4px4p) (periplasm) | H2O + three disacharide linked murein units (pentapeptide crosslinked tetrapeptide (A2pm->D-ala) tetrapeptide corsslinked tetrapeptide (A2pm->D-ala)) (middle of chain) <=> D-Alanine + three disacharide linked murein units (tetrapeptide crosslinked tetrapeptide (A2pm->D-ala) & tetrapeptide corsslinked tetrapeptide (A2pm->D-ala)) (middle of chain) | cytosol | 3.4.16.4 | - | -
rxn08892: murein D,D-carboxypeptidase (murein5p5p) (periplasm) | H2O + two linked disacharide pentapeptide murein units (uncrosslinked, middle of chain) <=> D-Alanine + two linked disacharide pentapeptide and tetrapeptide murein units (uncrosslinked, middle of chain) | cytosol | 3.4.16.4 | - | -
rxn08893: murein D,D-carboxypeptidase (murein5p4p) (periplasm) | H2O + two linked disacharide pentapeptide and tetrapeptide murein units (uncrosslinked, middle of chain) <=> D-Alanine + two linked disacharide tetrapeptide murein units (uncrosslinked, middle of chain) | cytosol | 3.4.16.4 | - | -
rxn08894: murein D,D-carboxypeptidase (murein5p3p) (periplasm) | H2O + two linked disacharide pentapeptide and tripeptide murein units (uncrosslinked, middle of chain) <=> D-Alanine + two linked disacharide tetrapeptide and tripeptide murein units (uncrosslinked, middle of chain) | cytosol | 3.4.16.4 | - | -
rxn08927: murein L,D-carboxypeptidase (murein4p4p) (periplasm) | H2O + two linked disacharide tetrapeptide murein units (uncrosslinked, middle of chain) <=> D-Alanine + two linked disacharide tetrapeptide and tripeptide murein units (uncrosslinked, middle of chain) | cytosol | 3.4.17.13 | - | -
rxn08929: murein L,D-carboxypeptidase (murein4p3p) (periplasm) | H2O + two linked disacharide tetrapeptide and tripeptide murein units (uncrosslinked, middle of chain) <=> D-Alanine + two linked disacharide tripeptide murein units (uncrosslinked, middle of chain) | cytosol | 3.4.17.13 | - | -
rxn10191: D-alanine-poly(phosphoribitol) ligase | 45 ATP + 45 D-Alanine + Prenol-45n teichoic acid => 45 PPi + 45 AMP + Prenol-45n teichoic acid-alanine substituted | cytosol | 6.1.1.13 | - | -
rxn10196: Teichoic acid (D-alanine substituted) export | Prenol-45n teichoic acid-alanine substituted + Peptidoglycan polymer (n-1 subunits) => Undecaprenylphosphate + glycerol teichoic acid (n=45), linked, D-ala substituted | cytosol | 3.6.3.40 | - | -
rxn08897: murein D,D-endopeptidase (murein5px4p) (periplasm) | H2O + two disacharide linked murein units, pentapeptide crosslinked tetrapeptide (A2pm->D-ala) (middle of chain) <=> two linked disacharide pentapeptide and tetrapeptide murein units (uncrosslinked, middle of chain) | cytosol | - | - | -
rxn03964: (R)-2-Hydroxyacid:NADP+ oxidoreductase | NADP + (S)-3-Sulfolactate <=> NADPH + H+ + 3-Sulfopyruvate | cytosol | 1.1.1.272 | - | -
rxn04418: ferreirin:NADP+ oxidoreductase | NADPH + H+ + Dehydroferreirin <=> NADP + Ferreirin | cytosol | 1.3.1.45 | - | -
rxn04866 | NADPH + H+ + GDP-4-keto-6-L-deoxygalactose => NADP + GDP-L-fucose | cytosol | 1.1.1.271 | - | -
rxn04943: L-iditol:NAD+ 2-oxidoreductase | NADH + H+ + L-Sorbose => NAD + L-Iditol | cytosol | 1.1.1.14 | - | -
rxn04960: CoA:NADP+ oxidoreductase | NADPH + H+ + CoA-disulfide => NADP + 2 CoA | cytosol | 1.8.1.14 | - | -
rxn05050: 5'-ribonucleotide phosphohydrolase | H2O + 5'-Ribonucleotide => Phosphate + H+ + Ribonucleoside | cytosol | 3.1.3.5 | - | -
rxn05085: D-glucitol:NADP+ oxidoreductase | NADPH + H+ + L-Sorbose => NADP + Sorbitol | cytosol | 1.1.1.289 | - | -
rxn05089: S-prenyl-L-cysteine:oxygen oxidoreductase | H2O + O2 + Prenyl-L-cysteine => H2O2 + L-Cysteine + Prenal | cytosol | 1.8.3.5 | - | -
rxn05762: Chloride:hydrogen-peroxide oxidoreductase | H2O2 + 2 Cl- + 2 RH <=> 2 H2O + 2 RCl | cytosol | 1.11.1.10 | - | -
rxn05763: Dinucleotide nucleotidohydrolase | H2O + Dinucleotide => 2 Mononucleotide | cytosol | 3.6.1.9 | - | -
rxn05853: Aldehyde:NAD+ oxidoreductase | H2O + NAD + RCHO => NADH + Carboxylic acid + 2 H+ | cytosol | 1.2.1.3 | - | -
rxn05856: 3-Acylpyruvate acylhydrolase | H2O + 3-Acylpyruvate => Pyruvate + Carboxylic acid + H+ | cytosol | 3.7.1.5 | - | -
rxn05872: Secondary_alcohol:NAD+ oxidoreductase | NADH + H+ + Ketone => NAD + Secondary alcohol | cytosol | 1.1.1.1 | - | -
rxn05873: primary_alcohol:NADP+ oxidoreductase | NADPH + H+ + RCHO => NADP + 1-Alcohol | cytosol | 1.1.1.2, 1.1.1.71 | - | -
rxn06155: 1-Haloalkane halidohydrolase | H2O + 1-Haloalkane <=> H+ + 1-Alcohol + Halide | cytosol | 3.8.1.5 | - | -
rxn06500: (S)-2-haloacid halidohydrolase | H2O + (S)-2-Haloacid <=> 2 H+ + Halide + (R)-2-Hydroxyacid | cytosol | 3.8.1.2, 3.8.1.10 | - | -
rxn05874: Orthophosphoric-monoester phosphohydrolase (alkaline optimum) | H2O + Phosphate monoester => Phosphate + Alcohol + H+ | cytosol | 3.1.3.1, 3.1.3.2 | - | -
rxn05927: Dethiobiotin:sulfur sulfurtransferase | 2 S-Adenosyl-L-methionine + S + Dethiobiotin => 2 L-Methionine + BIOT + 2 5'-Deoxyadenosine | cytosol | 2.8.1.6 | - | -
rxn06768: Formate acetyltransferase-glycine | S-Adenosyl-L-methionine + Dihydroflavodoxin + [Formate C-acetyltransferase]-glycine <=> L-Methionine + 5'-Deoxyadenosine + Flavodoxin semiquinone + [Formate C-acetyltransferase]-glycin-2-yl radical | cytosol | 1.97.1.4 | - | -
rxn05934: L-Histidinal:NAD+ oxidoreductase | 2 NADH + H+ + L-Histidine => H2O + 2 NAD + L-Histidinal | cytosol | 1.1.1.23 | - | -
rxn05962: 2-Lysophosphatidylcholine acylhydrolase | 2 H2O + Lecithin => 2 Carboxylic acid + 2 H+ + Glycerophosphocholine | cytosol | 3.1.1.5 | - | -
rxn05979: (S)-2-Hydroxy-acid:oxygen 2-oxidoreductase | O2 + (S)-2-Hydroxyacid => H2O2 + 2-Oxo acid | cytosol | 1.1.3.15 | - | -
rxn05778 | NADH + NH3 + 2-Oxo acid => H2O + NAD + alpha-Amino acid | cytosol | 1.4.1.1, 1.4.1.2, 1.4.1.3, 1.4.1.4, 1.4.1.5, 1.4.1.7, 1.4.1.8, 1.4.1.9, 1.4.1.10, 1.4.1.12, 1.4.1.15, 1.4.1.19, 1.4.1.20 | - | -
rxn05779 | NADPH + NH3 + 2-Oxo acid => H2O + NADP + alpha-Amino acid | cytosol | 1.4.1.1, 1.4.1.2, 1.4.1.3, 1.4.1.4, 1.4.1.5, 1.4.1.7, 1.4.1.8, 1.4.1.9, 1.4.1.10, 1.4.1.12, 1.4.1.15, 1.4.1.19, 1.4.1.20 | - | -
rxn05990: triacylglycerol acylhydrolase | H2O + Triglyceride => Carboxylic acid + H+ + 1,2-Diacyl-sn-glycerol | cytosol | 3.1.1.3, 3.1.1.34, 3.1.1.79 | - | -
rxn06218: 1,2-Diacyl-sn-glycerol acylhydrolase | H2O + 1,2-Diacyl-sn-glycerol => Carboxylic acid + H+ + 2-Glyceride | cytosol | 3.1.1.3 | - | -
rxn05994: acyl-[acyl-carrier-protein]:NAD+ oxidoreductase | NADH + H+ + trans-2,3-Dehydroacyl-[acyl-carrier protein] => NAD + Acyl-[acyl-carrier protein] | cytosol | 1.3.1.9 | - | -
rxn05995: Acyl-[acyl-carrier protein]:NADP+ oxidoreductase (A-specific) | NADPH + H+ + trans-2,3-Dehydroacyl-[acyl-carrier protein] => NADP + Acyl-[acyl-carrier protein] | cytosol | 1.3.1.10, 1.3.1.39 | - | -
rxn06108: NADH:ubiquinone oxidoreductase | NADH + H+ + Q => NAD + QH2 | cytosol | 1.6.5.3 | - | -
rxn06209: UDP-N-acetyl-D-glucosamine:phosphatidylinositol | UDP-N-acetylglucosamine + 1-Phosphatidyl-myo-inositol <=> UDP + N-Acetyl-D-glucosaminylphosphatidylinositol | cytosol | 2.4.1.198 | - | -
rxn06285 | S-Adenosyl-L-methionine + DNA adenine => S-Adenosyl-homocysteine + H+ + DNA 6-methylaminopurine | cytosol | 2.1.1.72 | - | -
rxn06298: tRNA-uridine uracilmutase | tRNA uridine => tRNA pseudouridine | cytosol | 5.4.99.12 | - | -
rxn06328: alpha-L-fucoside fucohydrolase | H2O + alpha-L-Fucoside => Alcohol + L-Fucose | cytosol | 3.2.1.51 | - | -
rxn06347: (3R)-3-Hydroxyacyl-CoA hydro-lyase | (R)-3-Hydroxyacyl-CoA <=> H2O + cis-2,3-Dehydroacyl-CoA | cytosol | 4.2.1.17 | - | -
rxn06373: S-Adenosyl-L-methionine:unsaturated-phospholipid methyltransferase | S-Adenosyl-L-methionine + Phospholipid olefinic fatty acid => S-Adenosyl-homocysteine + H+ + Phospholipid cyclopropane fatty acid | cytosol | 2.1.1.79 | - | -
rxn06394 | H2O + GM3 => Neu5Ac + LacCer | cytosol | 3.2.1.18 | - | -
rxn06418: Hydrogen selenide:NADP+ oxidoreductase | 3 NADP + 9 H+ + Selenite => 3 H2O + 3 NADPH + Selenide | cytosol | 1.8.1.2 | - | -
rxn06485: tRNA-guanine:queuine tRNA-ribosyltransferase | Base Q + tRNA guanine => H+ + Guanine + tRNA queuine | cytosol | 2.4.2.29 | - | -
rxn06489: Monoamide of a dicarboxylic acid amidohydrolase | H2O + Monoamide of a dicarboxylic acid => NH3 + Dicarboxylate | cytosol | 3.5.1.3 | - | -
rxn06522: Monocarboxylic acid amide amidohydrolase | H2O + Monocarboxylic acid amide => NH3 + Carboxylic acid | cytosol | 3.5.1.4 | - | -
rxn06525: NADH:protein-disulfide oxidoreductase | NAD + Protein dithiol => NADH + H+ + Protein disulfide | cytosol | 1.8.1.8 | - | -
rxn06526: NADPH:protein-disulfide oxidoreductase | NADP + Protein dithiol <=> NADPH + H+ + Protein disulfide | cytosol | 1.8.1.8 | - | -
rxn06565: UDPglucose:poly(glycerol-phosphate) alpha-D-glucosyltransferase | UDP-glucose + (Glycerophosphate)n <=> UDP + alpha-D-Glucosylpoly(glycerol phosphate) | cytosol | 2.4.1.52 | - | -
rxn06584: S-(2-Hydroxyacyl)glutathione hydrolase | H2O + S-(2-Hydroxyacyl)glutathione => GSH + 2-Hydroxy carboxylate | cytosol | 3.1.2.6 | - | -
rxn08171: arsenate reductase | 2 GSH + 2 H+ + Arsenate <=> H2O + Oxidized glutathione + Arsenite | cytosol | 1.20.4.1 | - | -
rxn06624: Aminoacyl-tRNA aminoacylhydrolase | H2O + N-Substituted aminoacyl-tRNA => H+ + tRNA + N-Substituted amino acid | cytosol | 3.1.1.29 | - | -